Pathway: Cyanoamino acid metabolism - Aneurinibacillus thermoaerophilus
KEGG pathway athe00460
Organism: Aneurinibacillus thermoaerophilus (Prokaryotes > Bacteria > Bacilli > Aneurinibacillus)
Derived from the reference map by orthology, which does not show that the pathway is active here.
Class: Metabolism > Metabolism of other amino acids

[Reactions]
* L-Asparagine => L-Aspartate. L-Asparagine + H2O <=> L-Aspartate + Ammonia (R00485, EC 3.5.1.1). Catalysed by L-asparaginase: K3F53_07865.
* Glycine <=> L-Serine. 5,10-Methylenetetrahydrofolate + Glycine + H2O <=> Tetrahydrofolate + L-Serine (R00945, EC 2.1.2.1). Catalysed by glycine hydroxymethyltransferase: K3F53_07745, K3F53_17570.
